Pathway: RNA degradation - Brevundimonas naejangsanensis
KEGG pathway bne03018
Organism: Brevundimonas naejangsanensis (Prokaryotes > Bacteria > Alphaproteobacteria > Brevundimonas)
Projected from a reference pathway through KEGG orthologs, so not all of it need apply to this organism.
Class: Genetic Information Processing > Folding, sorting and degradation

[Genes]
  DA69_11035: RNA pyrophosphohydrolase [K08311; EC 3.6.1.-]
  DA69_06570: ribonuclease E [K08300; EC 3.1.26.12]
  DA69_05810: phosphopyruvate hydratase [K01689; EC 4.2.1.11]
  DA69_12670: polyribonucleotide nucleotidyltransferase [K00962; EC 2.7.7.8]
  DA69_12875: DEAD/DEAH box helicase [K11927; EC 5.6.2.7]
  DA69_02705: ribonuclease R [K12573; EC 3.1.13.1]
  DA69_09915: DEAD/DEAH box helicase [K05592; EC 5.6.2.7]
  DA69_13175: ATP-dependent DNA helicase RecQ [K03654; EC 5.6.2.4]
  DA69_12285: transcription termination factor Rho [K03628]
  DA69_03855: MBL fold metallo-hydrolase [K12574; EC 3.1.-.-]
  DA69_12705: molecular chaperone DnaK [K04043]
  DA69_11835: chaperonin GroL [K04077; EC 5.6.1.7]
  DA69_05885: RNA chaperone Hfq [K03666]
  DA69_06650: RNA degradosome polyphosphate kinase [K00937; EC 2.7.4.1]
  DA69_09605: polyphosphate kinase 2 [K22468; EC 2.7.4.34]
  DA69_07070: poly-A polymerase [K00970; EC 2.7.7.19]
